Organism: Myroides pelagicus. Proteins placed by automatic annotation (unreviewed entries).

Sub-pathway: 7,8-dihydroneopterin triphosphate from GTP
Step 1 of 1: GTP cyclohydrolase I (EC 3.5.4.16). Genes: folE (GJV77_00125, A0A7K1GGZ9)
  GTP + H2O = 7,8-dihydroneopterin 3'-triphosphate + formate + H(+) [RHEA:17473]

Pathway: 7,8-dihydroneopterin triphosphate biosynthesis (cofactor biosynthesis) in Myroides pelagicus.
